GMP biosynthesis in Nitrosomonas marina

Class: Purine metabolism. Proteins placed by automatic annotation (unreviewed entries).

Sub-pathway: GMP from XMP (L-Gln route)
Step 1 of 1: GMP synthase (glutamine-hydrolyzing) (EC 6.3.5.2). Genes: guaA (SAMN05216326_10146, A0A1H9Y4F7)
  XMP + L-glutamine + ATP + H2O = GMP + L-glutamate + AMP + diphosphate + 2 H(+) [RHEA:11680]
